A KEGG organism pathway
Organism: Marinomonas arctica (Prokaryotes > Bacteria > other Gammaproteobacteria > Marinomonas)
The steps and any description are KEGG's general ones. This genome's genes are matched to them by orthology.

Reaction sequence 1
1. Oxaloacetate => Phosphoenolpyruvate. ATP + Oxaloacetate <=> ADP + Phosphoenolpyruvate + CO2 (R00341, EC 4.1.1.49). Catalysed by phosphoenolpyruvate carboxykinase (ATP): IBG28_15310.
2. Phosphoenolpyruvate <=> 2-Phospho-D-glycerate. 2-Phospho-D-glycerate <=> Phosphoenolpyruvate + H2O (R00658, EC 4.2.1.11). Catalysed by enolase 1/2/3: eno (IBG28_05300).
3. 2-Phospho-D-glycerate <=> 3-Phospho-D-glycerate (R01518, EC 5.4.2.12). Catalysed by 2,3-bisphosphoglycerate-independent phosphoglycerate mutase: IBG28_18655.
4. 3-Phospho-D-glycerate <=> 3-Phospho-D-glyceroyl phosphate. ATP + 3-Phospho-D-glycerate <=> ADP + 3-Phospho-D-glyceroyl phosphate (R01512, EC 2.7.2.3). Catalysed by phosphoglycerate kinase: IBG28_20235.
5. 3-Phospho-D-glyceroyl phosphate <=> D-Glyceraldehyde 3-phosphate. D-Glyceraldehyde 3-phosphate + Orthophosphate + NAD+ <=> 3-Phospho-D-glyceroyl phosphate + NADH + H+ (R01061, EC 1.2.1.12). Catalysed by glyceraldehyde 3-phosphate dehydrogenase (phosphorylating): IBG28_02865, gap (IBG28_04200).
6. D-Glyceraldehyde 3-phosphate <=> Glycerone phosphate (R01015, EC 5.3.1.1). Catalysed by triosephosphate isomerase (TIM): IBG28_15970.
7. Glycerone phosphate + D-Glyceraldehyde 3-phosphate <=> D-Fructose 1,6-bisphosphate. D-Fructose 1,6-bisphosphate <=> Glycerone phosphate + D-Glyceraldehyde 3-phosphate (R01068, EC 4.1.2.13). Catalysed by fructose-bisphosphate aldolase, class II: IBG28_20230.
8. D-Fructose 1,6-bisphosphate => D-Fructose 6-phosphate. D-Fructose 1,6-bisphosphate + H2O <=> D-Fructose 6-phosphate + Orthophosphate (R00762, EC 3.1.3.11). Catalysed by fructose-1,6-bisphosphatase I: IBG28_19540.

Reaction sequence 2
1. Pyruvate + Thiamin diphosphate => 2-(alpha-Hydroxyethyl)thiamine diphosphate. Pyruvate + Thiamin diphosphate <=> 2-(alpha-Hydroxyethyl)thiamine diphosphate + CO2 (R00014, EC 1.2.4.1). Catalysed by pyruvate dehydrogenase E1 component: aceE (IBG28_09210).
2. 2-(alpha-Hydroxyethyl)thiamine diphosphate + Enzyme N6-(lipoyl)lysine <=> [Dihydrolipoyllysine-residue acetyltransferase] S-acetyldihydrolipoyllysine + Thiamin diphosphate (R03270, EC 1.2.4.1). Catalysed by pyruvate dehydrogenase E1 component: aceE.
3. [Dihydrolipoyllysine-residue acetyltransferase] S-acetyldihydrolipoyllysine <=> Acetyl-CoA + Enzyme N6-(dihydrolipoyl)lysine. Acetyl-CoA + Enzyme N6-(dihydrolipoyl)lysine <=> CoA + [Dihydrolipoyllysine-residue acetyltransferase] S-acetyldihydrolipoyllysine (R02569, EC 2.3.1.12). Catalysed by pyruvate dehydrogenase E2 component (dihydrolipoyllysine-residue acetyltransferase): aceF (IBG28_09215).
Alternative to steps 1-3: Pyruvate => Acetyl-CoA. Pyruvate + CoA + NAD+ <=> Acetyl-CoA + CO2 + NADH + H+ (R00209, EC 1.2.1.104). Catalysed by pyruvate dehydrogenase E1 component: aceE; dihydrolipoyl dehydrogenase: lpdA (IBG28_00290), lpdA (IBG28_07865); pyruvate dehydrogenase E2 component (dihydrolipoyllysine-residue acetyltransferase): aceF.
4. Enzyme N6-(dihydrolipoyl)lysine <=> Enzyme N6-(lipoyl)lysine. Enzyme N6-(dihydrolipoyl)lysine + NAD+ <=> Enzyme N6-(lipoyl)lysine + NADH + H+ (R07618, EC 1.8.1.4). Catalysed by dihydrolipoyl dehydrogenase: lpdA.

Reaction sequence 3 (genes listed for only part of it)
1. alpha-D-Glucose => alpha-D-Glucose 6-phosphate. ATP + alpha-D-Glucose <=> ADP + alpha-D-Glucose 6-phosphate (R01786, EC 2.7.1.2). Catalysed by glucokinase: glk (IBG28_15895).
2. alpha-D-Glucose 6-phosphate <=> D-Fructose 6-phosphate (R13199, EC 5.3.1.9). Catalysed by glucose-6-phosphate isomerase: pgi (IBG28_18135).
3. D-Fructose 6-phosphate => D-Fructose 1,6-bisphosphate. Reaction R00756 or R05805. No gene is listed for this step.
4. D-Fructose 1,6-bisphosphate <=> Glycerone phosphate + D-Glyceraldehyde 3-phosphate. Reaction R01068 (IBG28_20230), as in step 7 of reaction sequence 1.
5. Glycerone phosphate <=> D-Glyceraldehyde 3-phosphate. Reaction R01015 (IBG28_15970), as in step 6 of reaction sequence 1.
6. D-Glyceraldehyde 3-phosphate <=> 3-Phospho-D-glyceroyl phosphate. Reaction R01061 (IBG28_02865, gap), as in step 5 of reaction sequence 1.
7. 3-Phospho-D-glyceroyl phosphate <=> 3-Phospho-D-glycerate. Reaction R01512 (IBG28_20235), as in step 4 of reaction sequence 1.
8. 3-Phospho-D-glycerate <=> 2-Phospho-D-glycerate. Reaction R01518 (IBG28_18655), as in step 3 of reaction sequence 1.
9. 2-Phospho-D-glycerate <=> Phosphoenolpyruvate. Reaction R00658 (eno), as in step 2 of reaction sequence 1.
10. Phosphoenolpyruvate => Pyruvate. ATP + Pyruvate <=> ADP + Phosphoenolpyruvate (R00200, EC 2.7.1.40). Catalysed by pyruvate kinase: pyk (IBG28_04195).

Further reactions
alpha-D-Glucose <=> beta-D-Glucose (R01602, EC 5.1.3.3). Catalysed by aldose 1-epimerase: IBG28_12515.
beta-D-Glucose => beta-D-Glucose 6-phosphate. ATP + beta-D-Glucose <=> ADP + beta-D-Glucose 6-phosphate (R01600, EC 2.7.1.2). Catalysed by glucokinase: glk.
alpha-D-Glucose 6-phosphate <=> beta-D-Glucose 6-phosphate (R02739, EC 5.1.3.15, 5.3.1.9). Catalysed by glucose-6-phosphate 1-epimerase: IBG28_02585; glucose-6-phosphate isomerase: pgi.
alpha-D-Glucose 6-phosphate <=> beta-D-Fructose 6-phosphate (R02740, EC 5.3.1.9). Catalysed by glucose-6-phosphate isomerase: pgi.
Pyruvate <=> Phosphoenolpyruvate. ATP + Pyruvate + H2O <=> AMP + Phosphoenolpyruvate + Orthophosphate (R00199, EC 2.7.9.2). Catalysed by pyruvate, water dikinase: ppsA (IBG28_05820).
Acetate => Acetyl-CoA. ATP + Acetate + CoA <=> AMP + Diphosphate + Acetyl-CoA (R00235, EC 6.2.1.1). Catalysed by acetyl-CoA synthetase: acs (IBG28_06950).
Acetaldehyde <=> Acetate. Acetaldehyde + NADP+ + H2O <=> Acetate + NADPH + H+ (R00711, EC 1.2.1.-). Catalysed by aldehyde dehydrogenase: IBG28_14390.
Ethanol <=> Acetaldehyde. Ethanol + NADP+ <=> Acetaldehyde + NADPH + H+ (R00746, EC 1.1.1.2). Catalysed by alcohol dehydrogenase (NADP+): IBG28_20970.
Ethanol <=> Acetaldehyde. Ethanol + NAD+ <=> Acetaldehyde + NADH + H+ (R00754, EC 1.1.1.1). Catalysed by alcohol dehydrogenase: IBG28_01075; S-(hydroxymethyl)glutathione dehydrogenase / alcohol dehydrogenase: IBG28_04075; alcohol dehydrogenase: yiaY (IBG28_14645).
D-Glucose 1-phosphate => alpha-D-Glucose. D-Glucose 1-phosphate + H2O <=> alpha-D-Glucose + Orthophosphate (R00947, EC 3.1.3.10). Catalysed by glucose-1-phosphatase: IBG28_06940.
D-Glucose 1-phosphate <=> alpha-D-Glucose 6-phosphate (R00959, EC 5.4.2.2). Catalysed by phosphoglucomutase: IBG28_10435.

Name of this pathway: Glycolysis / Gluconeogenesis - Marinomonas arctica
KEGG pathway mard00010
Class: Metabolism > Carbohydrate metabolism

Modules complete in this genome
Glycolysis, core module involving three-carbon compounds (M00002)
Gluconeogenesis, oxaloacetate => fructose-6P (M00003)
Pyruvate oxidation, pyruvate => acetyl-CoA (M00307)
